A KEGG organism pathway
Organism: Anopheles stephensi (Asian malaria mosquito) (Eukaryotes > Animals > Insects > Diptera)
The steps and any description are KEGG's general ones. This genome's genes are matched to them by orthology.

Reactions
* L-Tyrosine => L-Tyrosyl-tRNA(Tyr). ATP + L-Tyrosine + tRNA(Tyr) <=> AMP + Diphosphate + L-Tyrosyl-tRNA(Tyr) (R02918, EC 6.1.1.1). Catalysed by tyrosyl-tRNA synthetase: TyrRS (118503582), TyrRS-m (118508638).
* L-Alanine => L-Alanyl-tRNA. ATP + L-Alanine + tRNA(Ala) <=> AMP + Diphosphate + L-Alanyl-tRNA (R03038, EC 6.1.1.7). Catalysed by alanyl-tRNA synthetase: AlaRS (118508962), AlaRS-m (118510409).
* L-Arginine => L-Arginyl-tRNA(Arg). ATP + L-Arginine + tRNA(Arg) <=> AMP + Diphosphate + L-Arginyl-tRNA(Arg) (R03646, EC 6.1.1.19). Catalysed by arginyl-tRNA synthetase: ArgRS-m (118511183), ArgRS (118512423).
* L-Asparagine => L-Asparaginyl-tRNA(Asn). ATP + L-Asparagine + tRNA(Asn) <=> AMP + Diphosphate + L-Asparaginyl-tRNA(Asn) (R03648, EC 6.1.1.22). Catalysed by asparaginyl-tRNA synthetase: AsnRS (118504503), AsnRS-m (118504859).
* L-Asparaginyl-tRNA(Asn) => L-Aspartyl-tRNA(Asn). L-Asparaginyl-tRNA(Asn) + L-Glutamate + Orthophosphate + ADP <=> L-Aspartyl-tRNA(Asn) + L-Glutamine + ATP + H2O (R04212, EC 6.3.5.6). Catalysed by aspartyl-tRNA(Asn)/glutamyl-tRNA(Gln) amidotransferase subunit A: GatA (118506918); aspartyl-tRNA(Asn)/glutamyl-tRNA(Gln) amidotransferase subunit B: GatB (118508581); aspartyl-tRNA(Asn)/glutamyl-tRNA(Gln) amidotransferase subunit C: GatC (118512881).
* L-Cysteine => L-Cysteinyl-tRNA(Cys). ATP + L-Cysteine + tRNA(Cys) <=> AMP + Diphosphate + L-Cysteinyl-tRNA(Cys) (R03650, EC 6.1.1.16). Catalysed by cysteinyl-tRNA synthetase: CysRS (118503072), CysRS-m (118507420).
* L-Glutamine => Glutaminyl-tRNA. ATP + L-Glutamine + tRNA(Gln) <=> AMP + Diphosphate + Glutaminyl-tRNA (R03652, EC 6.1.1.18). Catalysed by glutaminyl-tRNA synthetase: GlnRS (118510979).
* Glutaminyl-tRNA => L-Glutamyl-tRNA(Gln). Glutaminyl-tRNA + L-Glutamate + Orthophosphate + ADP <=> L-Glutamyl-tRNA(Gln) + L-Glutamine + ATP + H2O (R03905, EC 6.3.5.7). Catalysed by aspartyl-tRNA(Asn)/glutamyl-tRNA(Gln) amidotransferase subunit A: GatA; aspartyl-tRNA(Asn)/glutamyl-tRNA(Gln) amidotransferase subunit B: GatB; aspartyl-tRNA(Asn)/glutamyl-tRNA(Gln) amidotransferase subunit C: GatC.
* Glycine => Glycyl-tRNA(Gly). ATP + Glycine + tRNA(Gly) <=> AMP + Diphosphate + Glycyl-tRNA(Gly) (R03654, EC 6.1.1.14). Catalysed by glycyl-tRNA synthetase: GlyRS (118512477).
* L-Histidine => L-Histidyl-tRNA(His). ATP + L-Histidine + tRNA(His) <=> AMP + Diphosphate + L-Histidyl-tRNA(His) (R03655, EC 6.1.1.21). Catalysed by histidyl-tRNA synthetase: 118505338, HisRS (118517429).
* L-Isoleucine => L-Isoleucyl-tRNA(Ile). ATP + L-Isoleucine + tRNA(Ile) <=> AMP + Diphosphate + L-Isoleucyl-tRNA(Ile) (R03656, EC 6.1.1.5). Catalysed by isoleucyl-tRNA synthetase: IleRS (118504342), IleRS-m (118508488).
* L-Leucine => L-Leucyl-tRNA. ATP + L-Leucine + tRNA(Leu) <=> AMP + Diphosphate + L-Leucyl-tRNA (R03657, EC 6.1.1.4). Catalysed by leucyl-tRNA synthetase: LeuRS-m (118505508), LeuRS (118509175).
* L-Lysine => L-Lysyl-tRNA. ATP + L-Lysine + tRNA(Lys) <=> AMP + Diphosphate + L-Lysyl-tRNA (R03658, EC 6.1.1.6). Catalysed by lysyl-tRNA synthetase, class II: LysRS (118517286).
* L-Methionine => L-Methionyl-tRNA. ATP + L-Methionine + tRNA(Met) <=> AMP + Diphosphate + L-Methionyl-tRNA (R03659, EC 6.1.1.10). Catalysed by methionyl-tRNA synthetase: MetRS-m (118502855), MetRS (118514105).
* L-Methionyl-tRNA + 10-Formyltetrahydrofolate <=> Tetrahydrofolate + N-Formylmethionyl-tRNA (R03940, EC 2.1.2.9). Catalysed by methionyl-tRNA formyltransferase: 118504518.
* L-Phenylalanine => L-Phenylalanyl-tRNA(Phe). ATP + L-Phenylalanine + tRNA(Phe) <=> AMP + Diphosphate + L-Phenylalanyl-tRNA(Phe) (R03660, EC 6.1.1.20). Catalysed by phenylalanyl-tRNA synthetase alpha chain: PheRS-m (118503971), alpha-PheRS (118504968); phenylalanyl-tRNA synthetase beta chain: beta-PheRS (118503591).
* L-Proline => L-Prolyl-tRNA(Pro). ATP + L-Proline + tRNA(Pro) <=> AMP + Diphosphate + L-Prolyl-tRNA(Pro) (R03661, EC 6.1.1.15). Catalysed by prolyl-tRNA synthetase: ProRS-m (118504704); bifunctional glutamyl/prolyl-tRNA synthetase: GluProRS (118504478).
* L-Serine => L-Seryl-tRNA(Ser). ATP + L-Serine + tRNA(Ser) <=> AMP + Diphosphate + L-Seryl-tRNA(Ser) (R03662, EC 6.1.1.11). Catalysed by seryl-tRNA synthetase: Slimp (118502960), SerRS-m (118503952), SerRS (118509950).
* L-Threonine => L-Threonyl-tRNA(Thr). ATP + L-Threonine + tRNA(Thr) <=> AMP + Diphosphate + L-Threonyl-tRNA(Thr) (R03663, EC 6.1.1.3). Catalysed by threonyl-tRNA synthetase: ThrRS (118509296).
* L-Tryptophan => L-Tryptophanyl-tRNA(Trp). ATP + L-Tryptophan + tRNA(Trp) <=> AMP + Diphosphate + L-Tryptophanyl-tRNA(Trp) (R03664, EC 6.1.1.2). Catalysed by tryptophanyl-tRNA synthetase: TrpRS (118502664), TrpRS-m (118505971).
* L-Valine => L-Valyl-tRNA(Val). ATP + L-Valine + tRNA(Val) <=> AMP + Diphosphate + L-Valyl-tRNA(Val) (R03665, EC 6.1.1.9). Catalysed by valyl-tRNA synthetase: ValRS (118507378), 118514340.
* L-Aspartate => L-Aspartyl-tRNA(Asp). tRNA(Asp) + L-Aspartate + ATP <=> L-Aspartyl-tRNA(Asp) + Diphosphate + AMP (R05577, EC 6.1.1.12). Catalysed by aspartyl-tRNA synthetase: AspRS-m (118514159); aspartyl-tRNA synthetase: AspRS (118512840).
* L-Glutamate => L-Glutamyl-tRNA(Glu). tRNA(Glu) + L-Glutamate + ATP <=> L-Glutamyl-tRNA(Glu) + Diphosphate + AMP (R05578, EC 6.1.1.17). Catalysed by glutamyl-tRNA synthetase: GluRS-m (118508271); bifunctional glutamyl/prolyl-tRNA synthetase: GluProRS.
* L-Serine => L-Seryl-tRNA(Sec). ATP + L-Serine + tRNA(Sec) <=> AMP + Diphosphate + L-Seryl-tRNA(Sec) (R08218, EC 6.1.1.11). Catalysed by seryl-tRNA synthetase: Slimp, SerRS-m, SerRS.
* L-Seryl-tRNA(Sec) => O-Phosphoseryl-tRNA(Sec). L-Seryl-tRNA(Sec) + ATP <=> O-Phosphoseryl-tRNA(Sec) + ADP (R08223, EC 2.7.1.164). Catalysed by O-phosphoseryl-tRNA(Sec) kinase: 118510276.
* O-Phosphoseryl-tRNA(Sec) => L-Selenocysteinyl-tRNA(Sec). O-Phosphoseryl-tRNA(Sec) + Selenophosphoric acid + H2O <=> L-Selenocysteinyl-tRNA(Sec) + 2 Orthophosphate (R08224, EC 2.9.1.2). Catalysed by O-phospho-L-seryl-tRNASec:L-selenocysteinyl-tRNA synthase: 118504300.

Name of this pathway: Aminoacyl-tRNA biosynthesis - Anopheles stephensi (Asian malaria mosquito)
KEGG pathway aste00970
Class: Genetic Information Processing > Translation
